A KEGG organism pathway
Organism: Stenotrophomonas sp. KCTC 12332 (Prokaryotes > Bacteria > other Gammaproteobacteria > Stenotrophomonas)
Projected from a reference pathway through KEGG orthologs, so not all of it need apply to this organism.

Genes
- AXG53_07835: 16S ribosomal RNA [K01977]
- AXG53_18140: 16S ribosomal RNA [K01977]
- AXG53_18165: 16S ribosomal RNA [K01977]
- AXG53_18190: 16S ribosomal RNA [K01977]
- AXG53_07820: 23S ribosomal RNA [K01980]
- AXG53_18155: 23S ribosomal RNA [K01980]
- AXG53_18180: 23S ribosomal RNA [K01980]
- AXG53_18205: 23S ribosomal RNA [K01980]
- rrf (AXG53_07810): 5S ribosomal RNA [K01985]
- rrf (AXG53_07815): 5S ribosomal RNA [K01985]
- rrf (AXG53_18160): 5S ribosomal RNA [K01985]
- rrf (AXG53_18185): 5S ribosomal RNA [K01985]
- rrf (AXG53_18210): 5S ribosomal RNA [K01985]
- rrf (AXG53_18215): 5S ribosomal RNA [K01985]
- rpsA (AXG53_10015): 30S ribosomal protein S1 [K02945]
- AXG53_03280: 30S ribosomal protein S2 [K02967]
- AXG53_13490: 30S ribosomal protein S3 [K02982]
- AXG53_13405: 30S ribosomal protein S4 [K02986]
- AXG53_13435: 30S ribosomal protein S5 [K02988]
- AXG53_01245: 30S ribosomal protein S6 [K02990]
- AXG53_13540: 30S ribosomal protein S7 [K02992]
- AXG53_13450: 30S ribosomal protein S8 [K02994]
- AXG53_15705: 30S ribosomal protein S9 [K02996]
- rpsJ (AXG53_13525): 30S ribosomal protein S10 [K02946]
- AXG53_13410: 30S ribosomal protein S11 [K02948]
- AXG53_13545: 30S ribosomal protein S12 [K02950]
- AXG53_13415: 30S ribosomal protein S13 [K02952]
- AXG53_13455: 30S ribosomal protein S14 [K02954]
- AXG53_10570: 30S ribosomal protein S15 [K02956]
- rpsP (AXG53_11740): 30S ribosomal protein S16 [K02959]
- AXG53_13475: 30S ribosomal protein S17 [K02961]
- rpsR (AXG53_01240): 30S ribosomal protein S18 [K02963]
- AXG53_13500: 30S ribosomal protein S19 [K02965]
- AXG53_03775: 30S ribosomal protein S20 [K02968]
- rpsU (AXG53_16325): 30S ribosomal protein S21 [K02970]
- AXG53_03545: ribosomal small subunit protein bTHX [K19033]
- AXG53_13570: 50S ribosomal protein L1 [K02863]
- AXG53_13505: 50S ribosomal protein L2 [K02886]
- AXG53_13520: 50S ribosomal protein L3 [K02906]
- rplD (AXG53_13515): 50S ribosomal protein L4 [K02926]
- AXG53_13460: 50S ribosomal protein L5 [K02931]
- AXG53_13445: 50S ribosomal protein L6 [K02933]
- rplI (AXG53_01235): 50S ribosomal protein L9 [K02939]
- AXG53_13565: 50S ribosomal protein L10 [K02864]
- AXG53_13575: 50S ribosomal protein L11 [K02867]
- rplL (AXG53_13560): 50S ribosomal protein L7/L12 [K02935]
- AXG53_15710: 50S ribosomal protein L13 [K02871]
- AXG53_13470: 50S ribosomal protein L14 [K02874]
- AXG53_13425: 50S ribosomal protein L15 [K02876]
- AXG53_13485: 50S ribosomal protein L16 [K02878]
- rplQ (AXG53_13395): 50S ribosomal protein L17 [K02879]
- AXG53_13440: 50S ribosomal protein L18 [K02881]
- AXG53_11725: 50S ribosomal protein L19 [K02884]
- rplT (AXG53_02630): 50S ribosomal protein L20 [K02887]
- AXG53_03790: 50S ribosomal protein L21 [K02888]
- AXG53_13495: 50S ribosomal protein L22 [K02890]
- rplW (AXG53_13510): 50S ribosomal protein L23 [K02892]
- rplX (AXG53_13465): 50S ribosomal protein L24 [K02895]
- AXG53_13640: 50S ribosomal protein L25/general stress protein Ctc [K02897]
- AXG53_03785: 50S ribosomal protein L27 [K02899]
- rpmB (AXG53_17100): 50S ribosomal protein L28 [K02902]
- AXG53_13480: 50S ribosomal protein L29 [K02904]
- AXG53_13430: 50S ribosomal protein L30 [K02907]
- AXG53_05230: 50S ribosomal protein L31 [K02909]
- rpmF (AXG53_12570): 50S ribosomal protein L32 [K02911]
- AXG53_17095: 50S ribosomal protein L33 [K02913]
- rpmH (AXG53_17925): 50S ribosomal protein L34 [K02914]
- AXG53_02635: 50S ribosomal protein L35 [K02916]
- rpmJ (AXG53_10025): 50S ribosomal protein L36 [K02919]

Name of this pathway: Ribosome - Stenotrophomonas sp. KCTC 12332
KEGG pathway stek03010
Class: Genetic Information Processing > Translation
